sjapgem S.japonica carotenoid curated: phosphatidylethanolamine biosynthesis II
Organism: Saccharina japonica
3 reactions and 6 genes.

reaction | equation | compartment | EC | gene rule | PMID
ethanolamine kinase | ethanolamine + ATP -> H+ + O-phosphoethanolamine + ADP | cytosol | - | (SJ05259) or (SJ15347) or (SJ18340) | -
ethanolamine-phosphate cytidylyltransferase | CTP + O-phosphoethanolamine + H+ -> CDP-ethanolamine + diphosphate | cytosol | - | SJ20770 | -
ethanolaminephosphotransferase | a 1,2-diacyl-sn-glycerol + CDP-ethanolamine -> CMP + H+ + an L-1-phosphatidylethanolamine | cytosol | - | (SJ16464) or (SJ19317) | -

Genes: SJ20770, SJ05259, SJ15347, SJ18340, SJ16464, SJ19317